MapMan bin: Cell wall organisation > hemicellulose > xylan > modification and degradation > xylan O-acetyltransferase (XOAT)
Species: Tarenaya hassleriana
Database: MapMan bin assignment (PLAZA 5.0)
Identifier: 21.2.2.2.2
Parent bin: Cell wall organisation > hemicellulose > xylan > modification and degradation

Genes assigned to this bin (10):
- THA.LOC104824342
- THA.LOC104823302
- THA.LOC104823295
- THA.LOC104824321
- THA.LOC104827460
- THA.LOC104810108
- THA.LOC104823291
- THA.LOC104823369
- THA.LOC104816532
- THA.LOC104810106
